# Endocytosis - Bos javanicus (banteng)
KEGG pathway bjv04144
Organism: Bos javanicus (banteng) (Eukaryotes > Animals > Mammals > Artiodactyla)
Derived from the reference map by orthology, which does not show that the pathway is active here.
Only part of this genome's gene assignments is listed here.
Class: Cellular Processes > Transport and catabolism

## Interactions and regulation (reference wiring, genes placed by orthology)
  Key: -> activation, -| inhibition, => induced expression, =| repressed expression, --- binding, -+- dissociation, ..> indirect effect, -/- lost interaction, ... state change.
  TGFBR2 phosphorylates SMAD2/SMAD3
  the complex of SH3KBP1 + SH3GLB1 + CBL/CBLC --- EGFR group (EGFR, PDGFRA, FGFR2, FGFR3, FGFR4, IGF1R)
  the complex of EPN1/EPN2/EPN3 + EPS15/EPS15L1 --- EGFR group
  the complex of CLTB/CLTC + AP2A1 group (AP2A1, AP2A2, AP2B1, AP2M1) --- EHD2
  CBL group (CBL, CBLC, NEDD4L, MDM2, TRAF6, 133256875 [TRAF6]) ubiquitinates EGFR group
  The complex of GRK7 group (GRK7, GRK1, GRK5, GRK4, GRK6) + ARRB1/ARRB2 phosphorylates CCR5 group (CCR5, CXCR4, 133228763 [CXCR1], 133228751 [CXCR2])
  RHOA --- IL2RA/IL2RB
  VPS45 --- RBSN
  RBSN --- EHD1
  EHD1 --- RAB11FIP2/RAB11FIP1/RAB11FIP5
  RAB11FIP2/RAB11FIP1/RAB11FIP5 --- RAB11A
  CHMP1A/CHMP1B --- CHMP2A

## Genes
  PIP5K1A (133241473): 1-phosphatidylinositol-4-phosphate 5-kinase [K00889; EC 2.7.1.68]
  PIP5K1C (133250886): 1-phosphatidylinositol-4-phosphate 5-kinase [K00889; EC 2.7.1.68]
  PIP5K1B (133252669): 1-phosphatidylinositol-4-phosphate 5-kinase [K00889; EC 2.7.1.68]
  GRK7 (133249426): rhodopsin kinase [K00909; EC 2.7.11.14]
  GRK1 (133258654): rhodopsin kinase [K00909; EC 2.7.11.14]
  PLD2 (133232011): phospholipase D1/2 [K01115; EC 3.1.4.4]
  PLD1 (133247275): phospholipase D1/2 [K01115; EC 3.1.4.4]
  DNM3 (133227744): dynamin 1/3 [K01528; EC 3.6.5.5]
  DNM1 (133257581): dynamin 1/3 [K01528; EC 3.6.5.5]
  TRAF6 (133226980): TNF receptor-associated factor 6 [K03175; EC 2.3.2.27]
  133256875: TNF receptor-associated factor 6 [K03175; EC 2.3.2.27]
  133228763: C-X-C chemokine receptor type 1 [K04175]
  CCR5 (133235479): C-C chemokine receptor type 5 [K04180]
  CXCR4 (133260564): C-X-C chemokine receptor type 4 [K04189]
  PARD3 (133259013): partitioning defective protein 3 [K04237]
  EGFR (133234980): epidermal growth factor receptor [K04361; EC 2.7.10.1]
  PDGFRA (133249547): platelet-derived growth factor receptor alpha [K04363; EC 2.7.10.1]
  TGFBR2 (133234995): TGF-beta receptor type-2 [K04388; EC 2.7.11.30]
  CDC42 (133233811): cell division control protein 42 [K04393]
  ARRB1 (133226856): beta-arrestin [K04439]
  ARRB2 (133232027): beta-arrestin [K04439]
  SMAD2 (133237722): mothers against decapentaplegic homolog 2 [K04500]
  RHOA (133235749): Ras homolog gene family, member A [K04513]
  CLTB (133251046): clathrin light chain B [K04645]
  CLTC (133231705): clathrin heavy chain [K04646]
  ZFYVE9 (133244586): MAD, mothers against decapentaplegic interacting protein [K04679]
  ZFYVE16 (133251620): MAD, mothers against decapentaplegic interacting protein [K04679]
  CBL (133261841): E3 ubiquitin-protein ligase CBL [K04707; EC 2.3.2.27]
  133228751: C-X-C chemokine receptor type 2 [K05050]
  IL2RA (133258985): interleukin 2 receptor alpha [K05068]
  IL2RB (133247928): interleukin 2 receptor beta [K05069]
  IGF1R (133234099): insulin-like growth factor 1 receptor [K05087; EC 2.7.10.1]
  FGFR2 (133239485): fibroblast growth factor receptor 2 [K05093; EC 2.7.10.1]
  FGFR3 (133249942): fibroblast growth factor receptor 3 [K05094; EC 2.7.10.1]
  FGFR4 (133251069): fibroblast growth factor receptor 4 [K05095; EC 2.7.10.1]
  GIT1 (133231336): G protein-coupled receptor kinase interactor 1 [K05737]
  ARPC5 (133228089): actin related protein 2/3 complex, subunit 5 [K05754]
  ARPC5L (133256469): actin related protein 2/3 complex, subunit 5 [K05754]
  ARPC4 (133235160): actin related protein 2/3 complex, subunit 4 [K05755]
  ARPC3 (133228415): actin related protein 2/3 complex, subunit 3 [K05756]
  133260422: actin related protein 2/3 complex, subunit 3 [K05756]
  ARPC1B (133238724): actin related protein 2/3 complex, subunit 1A/1B [K05757]
  ARPC1A (133238725): actin related protein 2/3 complex, subunit 1A/1B [K05757]
  133258512: actin related protein 2/3 complex, subunit 1A/1B [K05757]
  ARPC2 (133228814): actin related protein 2/3 complex, subunit 2 [K05758]
  PRKCI (133247413): atypical protein kinase C iota type [K06069; EC 2.7.11.13]
  PARD6A (133230323): partitioning defective protein 6 [K06093]
  PARD6G (133237426): partitioning defective protein 6 [K06093]
  PARD6B (133259894): partitioning defective protein 6 [K06093]
  CAV1 (133246089): caveolin 1 [K06278]
  TFRC (133244408): transferrin receptor [K06503]
  IGF2R (133254260): insulin-like growth factor 2 receptor [K06564]
  MDM2 (133247565): E3 ubiquitin-protein ligase Mdm2 [K06643; EC 2.3.2.27]
  RAB5A (133252658): Ras-related protein Rab-5A [K07887]
  RAB5B (133247730): Ras-related protein Rab-5B [K07888]
  RAB5C (133232449): Ras-related protein Rab-5C [K07889]
  RAB7A (133235591): Ras-related protein Rab-7A [K07897; EC 3.6.5.2]
  RAB8A (133250468): Ras-related protein Rab-8A [K07901]
  RAB10 (133257333): Ras-related protein Rab-10 [K07903]
  RAB11A (133255652): Ras-related protein Rab-11A [K07904]
  133232594: ADP-ribosylation factor 1/2 [K07937]
  ARF1 (133250315): ADP-ribosylation factor 1/2 [K07937]
  ARF3 (133247449): ADP-ribosylation factor 3 [K07938]
  ARF4 (133235278): ADP-ribosylation factor 4 [K07939]
  133253150: ADP-ribosylation factor 4 [K07939]
  ARF6 (133255273): ADP-ribosylation factor 6 [K07941]
  GRK5 (133239472): G protein-coupled receptor kinase [K08291; EC 2.7.11.16]
  GRK4 (133249929): G protein-coupled receptor kinase [K08291; EC 2.7.11.16]
  GRK6 (133251082): G protein-coupled receptor kinase [K08291; EC 2.7.11.16]
  DNAJC6 (133244465): DnaJ homolog subfamily C member 6 [K09526]
  PML (133234389): E3 SUMO-protein ligase PML [K10054; EC 2.3.2.-]
  CAPZA1 (133244097): F-actin-capping protein subunit alpha [K10364]
  CAPZA2 (133246087): F-actin-capping protein subunit alpha [K10364]
  CAPZA3 (133248044): F-actin-capping protein subunit alpha [K10364]
  CAPZB (133234448): F-actin-capping protein subunit beta [K10365]
  KIF5A (133247633): kinesin family member 5 (plus-end-directed kinesin ATPase) [K10396; EC 5.6.1.3]
  KIF5B (133259120): kinesin family member 5 (plus-end-directed kinesin ATPase) [K10396; EC 5.6.1.3]
  KIF5C (133260230): kinesin family member 5 (plus-end-directed kinesin ATPase) [K10396; EC 5.6.1.3]
  SH3GLB1 (133244340): endophilin-B1 [K11248]
  AP2A1 (133230959): AP-2 complex subunit alpha [K11824]
  AP2A2 (133241642): AP-2 complex subunit alpha [K11824]
  AP2B1 (133231791): AP-2 complex subunit beta-1 [K11825]
  AP2M1 (133246190): AP-2 complex subunit mu-1 [K11826]
  USP8 (133254663): ubiquitin carboxyl-terminal hydrolase 8 [K11839; EC 3.4.19.12]
  133238261: STAM-binding protein [K11866; EC 3.4.19.12]
  STAMBP (133256815): STAM-binding protein [K11866; EC 3.4.19.12]
  HGS (133232754): hepatocyte growth factor-regulated tyrosine kinase substrate [K12182]
  TSG101 (133241127): ESCRT-I complex subunit TSG101 [K12183]
  VPS28 (133260138): ESCRT-I complex subunit VPS28 [K12184]
  VPS37B (133228786): ESCRT-I complex subunit VPS37 [K12185]
  VPS37D (133238605): ESCRT-I complex subunit VPS37 [K12185]
  VPS37A (133239917): ESCRT-I complex subunit VPS37 [K12185]
  VPS37C (133241261): ESCRT-I complex subunit VPS37 [K12185]
  SNF8 (133232271): ESCRT-II complex subunit VPS22 [K12188]
  VPS25 (133232488): ESCRT-II complex subunit VPS25 [K12189]
  VPS36 (133258277): ESCRT-II complex subunit VPS36 [K12190]
  CHMP2A (133229823): charged multivesicular body protein 2A [K12191]
  CHMP1A (133230122): charged multivesicular body protein 1 [K12197]
  CHMP1B (133237663): charged multivesicular body protein 1 [K12197]
  CHMP5 (133252920): charged multivesicular body protein 5 [K12198]
  EHD2 (133230851): EH domain-containing protein 2 [K12469]
  SH3KBP1 (133242052): SH3 domain-containing kinase-binding protein 1 [K12470]
  EPN1 (133231045): epsin [K12471]
  EPN2 (133232151): epsin [K12471]
  EPN3 (133232224): epsin [K12471]
  EPS15 (133244604): epidermal growth factor receptor substrate 15 [K12472]
  EPS15L1 (133250460): epidermal growth factor receptor substrate 15 [K12472]
  DAB2 (133233650): disabled homolog 2 [K12475]
  EHD4 (133256102): EH domain-containing protein 4 [K12477]
  EEA1 (133247222): early endosome antigen 1 [K12478]
  VPS45 (133242078): vacuolar protein sorting-associated protein 45 [K12479]
  RABEP1 (133231992): Rab GTPase-binding effector protein 1 [K12480]
  RBSN (133235551): rabenosyn-5 [K12481]
  RUFY2 (133240408): RUN and FYVE domain-containing protein 1/2 [K12482]
  RUFY1 (133250286): RUN and FYVE domain-containing protein 1/2 [K12482]
  EHD1 (133241409): EH domain-containing protein 1 [K12483]
  RAB11FIP2 (133239461): Rab11 family-interacting protein 1/2/5 [K12484]
  RAB11FIP1 (133239997): Rab11 family-interacting protein 1/2/5 [K12484]
  RAB11FIP5 (133256828): Rab11 family-interacting protein 1/2/5 [K12484]
  SMAP2 (133244768): stromal membrane-associated protein [K12486]
  SMAP1 (133253668): stromal membrane-associated protein [K12486]
  GIT2 (133228960): G protein-coupled receptor kinase interactor 2 [K12487]
  ASAP3 (133233599): Arf-GAP with SH3 domain, ANK repeat and PH domain-containing protein [K12488]
  ASAP2 (133257458): Arf-GAP with SH3 domain, ANK repeat and PH domain-containing protein [K12488]
  ASAP1 (133260333): Arf-GAP with SH3 domain, ANK repeat and PH domain-containing protein [K12488]
  ACAP3 (133227957): Arf-GAP with coiled-coil, ANK repeat and PH domain-containing protein [K12489]
  ACAP1 (133231374): Arf-GAP with coiled-coil, ANK repeat and PH domain-containing protein [K12489]
  ACAP2 (133244734): Arf-GAP with coiled-coil, ANK repeat and PH domain-containing protein [K12489]
  ARFGAP2 (133227046): ADP-ribosylation factor GTPase-activating protein 2/3 [K12493]
  ARFGAP3 (133248487): ADP-ribosylation factor GTPase-activating protein 2/3 [K12493]
  PSD (133239329): PH and SEC7 domain-containing protein [K12494]
  PSD3 (133240075): PH and SEC7 domain-containing protein [K12494]
  PSD2 (133251332): PH and SEC7 domain-containing protein [K12494]
  PSD4 (133257097): PH and SEC7 domain-containing protein [K12494]
  IQSEC1 (133235579): IQ motif and SEC7 domain-containing protein [K12495]
  IQSEC2 (133243372): IQ motif and SEC7 domain-containing protein [K12495]
  IQSEC3 (133248315): IQ motif and SEC7 domain-containing protein [K12495]
  CAV2 (133246092): caveolin 2 [K12958]
  CAV3 (133235175): caveolin 3 [K12959]
  NEDD4L (133237784): E3 ubiquitin-protein ligase NEDD4-like [K13305; EC 2.3.2.26]
  133226807: folate receptor [K13649]
  CHMP7 (133252868): charged multivesicular body protein 7 [K15053]
  AGAP2 (133247630): Arf-GAP with GTPase, ANK repeat and PH domain-containing protein 2 [K17848]
  SNX4 (133244179): sorting nexin-4 [K17919]
  ARAP1 (133226812): Arf-GAP with Rho-GAP domain, ANK repeat and PH domain-containing protein 1 [K18439]
  ARAP2 (133249438): Arf-GAP with Rho-GAP domain, ANK repeat and PH domain-containing protein 2 [K18440]
  CYTH2 (133230884): cytohesin [K18441]
  CYTH1 (133231456): cytohesin [K18441]
  CYTH3 (133238750): cytohesin [K18441]
  CYTH4 (133247931): cytohesin [K18441]
  ARFGEF2 (133259861): brefeldin A-inhibited guanine nucleotide-exchange protein [K18442]
  ARFGEF1 (133260502): brefeldin A-inhibited guanine nucleotide-exchange protein [K18442]
  GBF1 (133239327): Golgi-specific brefeldin A-resistance guanine nucleotide exchange factor 1 [K18443]
  WASHC3 (133247808): WASH complex subunit 3 [K18463]
  WASHC5 (133260361): WASH complex subunit 5 [K18464]
  WASHC4 (133247840): WASH complex subunit 4 [K18465]
  VPS26B (133227182): vacuolar protein sorting-associated protein 26A/B [K18466]
  VPS26A (133240420): vacuolar protein sorting-associated protein 26A/B [K18466]
  VPS29 (133228416): vacuolar protein sorting-associated protein 29 [K18467]
  VPS35 (133230125): vacuolar protein sorting-associated protein 35 [K18468]
  133242863: vacuolar protein sorting-associated protein 35 [K18468]
  ACTR3B (133246678): actin-related protein 3 [K18584]
  ACTR3 (133260979): actin-related protein 3 [K18584]
  SPART (133258312): spartin [K19366]
  ZFYVE27 (133239253): protrudin [K19368]
  WIPF2 (133232375): WAS/WASL-interacting protein [K19475]
  WIPF3 (133246192): WAS/WASL-interacting protein [K19475]
  WIPF1 (133258420): WAS/WASL-interacting protein [K19475]
  IST1 (133230389): vacuolar protein sorting-associated protein IST1 [K19476]
  CBLC (133230740): E3 ubiquitin-protein ligase CBL-C [K22518; EC 2.3.2.27]
  SMAD3 (133255670): mothers against decapentaplegic homolog 3 [K23605]
  WASL (133246366): neural Wiskott-Aldrich syndrome protein [K23612]
